One subsystem of Lelliottia_amnigena_S34_bc34_testmultiplegenomes (TheMEMOLab/SalmonMicrobialGenomeAtlas_SMGA), a genome-scale metabolic model of Lelliottia amnigena: 8 reactions and 34 genes.

- Formate + NAD+ -> CO2 + NADH in the cytosol. Formate Dehydrogenase (EC 1.2.1.2), encoded by (Lelliottia_amnigena_S34_bc34__testmultiplegenomes.RAST.CDS.1073 or Lelliottia_amnigena_S34_bc34__testmultiplegenomes.RAST.CDS.1736 or Lelliottia_amnigena_S34_bc34__testmultiplegenomes.RAST.CDS.1735) or Lelliottia_amnigena_S34_bc34__testmultiplegenomes.RAST.CDS.4737 or (Lelliottia_amnigena_S34_bc34__testmultiplegenomes.RAST.CDS.1744 or Lelliottia_amnigena_S34_bc34__testmultiplegenomes.RAST.CDS.1745 or Lelliottia_amnigena_S34_bc34__testmultiplegenomes.RAST.CDS.1742 or Lelliottia_amnigena_S34_bc34__testmultiplegenomes.RAST.CDS.1743 or Lelliottia_amnigena_S34_bc34__testmultiplegenomes.RAST.CDS.1746 or Lelliottia_amnigena_S34_bc34__testmultiplegenomes.RAST.CDS.1747 or Lelliottia_amnigena_S34_bc34__testmultiplegenomes.RAST.CDS.1740) or (Lelliottia_amnigena_S34_bc34__testmultiplegenomes.RAST.CDS.2216 or Lelliottia_amnigena_S34_bc34__testmultiplegenomes.RAST.CDS.2218 or Lelliottia_amnigena_S34_bc34__testmultiplegenomes.RAST.CDS.2219 or Lelliottia_amnigena_S34_bc34__testmultiplegenomes.RAST.CDS.2214 or Lelliottia_amnigena_S34_bc34__testmultiplegenomes.RAST.CDS.2215 or Lelliottia_amnigena_S34_bc34__testmultiplegenomes.RAST.CDS.2220) or (Lelliottia_amnigena_S34_bc34__testmultiplegenomes.RAST.CDS.1070 or Lelliottia_amnigena_S34_bc34__testmultiplegenomes.RAST.CDS.1069 or Lelliottia_amnigena_S34_bc34__testmultiplegenomes.RAST.CDS.4735 or Lelliottia_amnigena_S34_bc34__testmultiplegenomes.RAST.CDS.4734 or Lelliottia_amnigena_S34_bc34__testmultiplegenomes.RAST.CDS.1071) or (Lelliottia_amnigena_S34_bc34__testmultiplegenomes.RAST.CDS.1072 or Lelliottia_amnigena_S34_bc34__testmultiplegenomes.RAST.CDS.1738 or Lelliottia_amnigena_S34_bc34__testmultiplegenomes.RAST.CDS.1737) or Lelliottia_amnigena_S34_bc34__testmultiplegenomes.RAST.CDS.4736.
- glycolaldehyde + H2O + NAD+ <-> glycolate + 2 H+ + NADH in the cytosol. Glycolaldehyde dehydrogenase, encoded by Lelliottia_amnigena_S34_bc34__testmultiplegenomes.RAST.CDS.1485.
- CoA + H+ + L-malate <-> Acetyl-CoA + glyoxylate + H2O in the cytosol. Glyoxylate synthase, reversible, encoded by Lelliottia_amnigena_S34_bc34__testmultiplegenomes.RAST.CDS.5101.
- glyoxylate + H+ + NADH -> glycolate + NAD+ in the cytosol. Glycolate dehydrogenase (NAD) (EC 1.1.1.26, 1.1.1.29, 1.1.1.79), encoded by Lelliottia_amnigena_S34_bc34__testmultiplegenomes.RAST.CDS.722 or Lelliottia_amnigena_S34_bc34__testmultiplegenomes.RAST.CDS.721.
- 2-phosphonatoglycolate(3-) + H2O -> glycolate + phosphate in the cytosol. Phosphoglycolate Phosphatase (EC 3.1.3.18), encoded by Lelliottia_amnigena_S34_bc34__testmultiplegenomes.RAST.CDS.4318.
- 2-Hydroxy-3-oxopropanoate + H+ + NADH -> D-glycerate + NAD+ in the cytosol. tartronate semialdehyde reductase irreversible, encoded by Lelliottia_amnigena_S34_bc34__testmultiplegenomes.RAST.CDS.4023.
- ATP + D-glycerate -> D-Glycerate 2-phosphate + ADP + H+ in the cytosol. Glycerate Kinase (EC 2.7.1.165, 2.7.1.31), encoded by Lelliottia_amnigena_S34_bc34__testmultiplegenomes.RAST.CDS.4022 or Lelliottia_amnigena_S34_bc34__testmultiplegenomes.RAST.CDS.4021.
- 2-Hydroxy-3-oxopropanoate + H+ + NADPH <-> D-glycerate + NADP+ in the cytosol. tartronate semialdehyde reductase, NADP, encoded by Lelliottia_amnigena_S34_bc34__testmultiplegenomes.RAST.CDS.4023.

Subsystem: Glyoxylate and dicarboxylate metabolism